Protoheme biosynthesis in Acetobacter oeni

Class: Porphyrin-containing compound metabolism. Proteins placed by automatic annotation (unreviewed entries).

Sub-pathway: protoheme from protoporphyrin-IX
Step 1 of 1: protoporphyrin ferrochelatase (EC 4.98.1.1); coproporphyrin ferrochelatase (EC 4.99.1.9). Genes: hemH (AOE01nite_11110, A0A511XIW6)
  heme b + 2 H(+) = protoporphyrin IX + Fe(2+) [RHEA:22584]
  Fe-coproporphyrin III + 2 H(+) = coproporphyrin III + Fe(2+) [RHEA:49572]
